L-proline degradation into L-glutamate in Sporosarcina globispora

Class: Amino-acid degradation. Proteins placed by automatic annotation (unreviewed entries).

Sub-pathway: L-glutamate from L-proline
Step 1 of 2: proline dehydrogenase (EC 1.5.5.2). Genes: AF332_22920 (A0A0M0GIW4), AF332_24845 (A0A0M0GIX5)
  L-proline + a quinone = (S)-1-pyrroline-5-carboxylate + a quinol + H(+) [RHEA:23784]
